Valine, leucine and isoleucine degradation - Sutterella wadsworthensis
KEGG pathway sws00280
Organism: Sutterella wadsworthensis (Prokaryotes > Bacteria > Betaproteobacteria > Sutterella)
Genes are placed on KEGG's reference pathway by orthology. The organism may not use every step.
Class: Metabolism > Amino acid metabolism

[Reactions]
  L-Leucine <=> 4-Methyl-2-oxopentanoate. L-Leucine + 2-Oxoglutarate <=> 4-Methyl-2-oxopentanoate + L-Glutamate (R01090, EC 2.6.1.42). Catalysed by branched-chain amino acid aminotransferase: I6J16_03025.
  (S)-3-Hydroxyisobutyrate <=> (S)-Methylmalonate semialdehyde. (S)-3-Hydroxyisobutyrate + NAD+ <=> (S)-Methylmalonate semialdehyde + NADH + H+ (R05066, EC 1.1.1.31). Catalysed by 3-hydroxyisobutyrate dehydrogenase: I6J16_08795.
  (S)-Methylmalonate semialdehyde => Methylmalonate. (S)-Methylmalonate semialdehyde + NAD+ + H2O <=> Methylmalonate + NADH + H+ (R03869, EC 1.2.1.3). Catalysed by aldehyde dehydrogenase (NAD+): I6J16_05755, I6J16_01590, I6J16_02090.
  L-Valine <=> 3-Methyl-2-oxobutanoic acid. L-Valine + 2-Oxoglutarate <=> 3-Methyl-2-oxobutanoic acid + L-Glutamate (R01214, EC 2.6.1.42). Catalysed by branched-chain amino acid aminotransferase: I6J16_03025.
  L-Isoleucine <=> (S)-3-Methyl-2-oxopentanoic acid. L-Isoleucine + 2-Oxoglutarate <=> (S)-3-Methyl-2-oxopentanoic acid + L-Glutamate (R02199, EC 2.6.1.42). Catalysed by branched-chain amino acid aminotransferase: I6J16_03025.
